Organism: Chelatococcus caeni. Proteins placed by automatic annotation (unreviewed entries).

Other members. Genes: lspA (GGR16_000206, A0A840BQE6)

Pathway: lipoprotein biosynthesis (signal peptide cleavage) (protein modification) in Chelatococcus caeni.
